Organism: Tritonibacter multivorans. Proteins placed by automatic annotation (unreviewed entries).

Sub-pathway: biotin from 7,8-diaminononanoate
Step 2 of 2: biotin synthase (EC 2.8.1.6). Genes: bioB (TRM7557_01176, A0A0P1GM58)
  (4R,5S)-dethiobiotin + (sulfur carrier)-SH + 2 reduced [2Fe-2S]-[ferredoxin] + 2 S-adenosyl-L-methionine = (sulfur carrier)-H + biotin + 2 5'-deoxyadenosine + 2 L-methionine + 2 oxidized [2Fe-2S]-[ferredoxin] [RHEA:22060]

Pathway: biotin biosynthesis (cofactor biosynthesis) in Tritonibacter multivorans.
